Organism: Algoriphagus lacus. Proteins placed by automatic annotation (unreviewed entries).

Sub-pathway: pyridoxine 5'-phosphate from D-erythrose 4-phosphate
Step 5 of 5: pyridoxine 5'-phosphate synthase (EC 2.6.99.2). Genes: pdxJ (D0X99_02865, A0A418PWW1)
  3-amino-2-oxopropyl phosphate + 1-deoxy-D-xylulose 5-phosphate = pyridoxine 5'-phosphate + phosphate + 2 H2O + H(+) [RHEA:15265]

Pathway: pyridoxine 5'-phosphate biosynthesis (cofactor biosynthesis) in Algoriphagus lacus.
